Tricarboxylic acid cycle in Aliarcobacter butzleri RM4018

Class: Carbohydrate metabolism. Proteins placed by automatic annotation (unreviewed entries).

Sub-pathway: (S)-malate from fumarate
Step 1 of 1: fumarate hydratase (EC 4.2.1.2). Genes: fumC (Abu_0719, A8ESR0)
  (S)-malate = fumarate + H2O [RHEA:12460]

Sub-pathway: oxaloacetate from (S)-malate (quinone route)
Step 1 of 1: malate dehydrogenase (quinone) (EC 1.1.5.4). Genes: mqo (Abu_0518, A8ES61)
  (S)-malate + a quinone = a quinol + oxaloacetate [RHEA:46012]

Sub-pathway: isocitrate from oxaloacetate
Step 1 of 2: citrate synthase (unknown stereospecificity) (EC 2.3.3.16); citrate (Si)-synthase (EC 2.3.3.1). Genes: gltA (Abu_0310, A8ERL1)
  oxaloacetate + acetyl-CoA + H2O = citrate + CoA + H(+) [RHEA:16845]
Step 1 of 2: citrate synthase (unknown stereospecificity) (EC 2.3.3.16); citrate (Si)-synthase (EC 2.3.3.1); 2-methylcitrate synthase (EC 2.3.3.5). Genes: prpC (Abu_0277, A8ERH8)
  oxaloacetate + acetyl-CoA + H2O = citrate + CoA + H(+) [RHEA:16845]
  propanoyl-CoA + oxaloacetate + H2O = (2S,3S)-2-methylcitrate + CoA + H(+) [RHEA:23780]
Step 2 of 2: aconitate hydratase (EC 4.2.1.3); 2-methylisocitrate dehydratase (EC 4.2.1.99). Genes: acnB (Abu_1439, A8EUS0)
  citrate = D-threo-isocitrate [RHEA:10336]
  (2S,3R)-3-hydroxybutane-1,2,3-tricarboxylate = 2-methyl-cis-aconitate + H2O [RHEA:17941]
